One subsystem of Minicystis-rosea (paromita98/RECONSTRUCTION-OF-GENOME-SCALE-METABOLIC-MODEL), a genome-scale metabolic model of Minicystis rosea: 3 reactions and 1 gene.

1. triacylglycerol acylhydrolase, EC 3.1.1.34, 3.1.1.3
   H2O + Triglyceride <-> H+ + Carboxylic acid + 1,2-Diacyl-sn-glycerol  (cytosol)
   Genes: NZ_CP016211_1_8947103_8947951

2. 1,2-Diacyl-sn-glycerol acylhydrolase, EC 3.1.1.34, 3.1.1.3
   H2O + 1,2-Diacyl-sn-glycerol <-> H+ + Glyceride + Carboxylic acid  (cytosol)
   Genes: NZ_CP016211_1_8947103_8947951

3. 1,2-Diacyl-sn-glycerol acylhydrolase, EC 3.1.1.34, 3.1.1.3
   H2O + 1,2-Diacyl-sn-glycerol <-> H+ + Carboxylic acid + 2-Glyceride  (cytosol)
   Genes: NZ_CP016211_1_8947103_8947951

Subsystem: triacylglycerol degradation